Organism: Eutrema salsugineum
Source: PlantRegMap
Method: promoter motif matches that lie in conserved elements or pass the FunTFBS conservation filter

Targets with a functional binding site (FunTFBS) (8):
Thhalv10006114m.g, Thhalv10021152m.g, Thhalv10028899m.g, Thhalv10003864m.g, Thhalv10015267m.g, Thhalv10004581m.g, Thhalv10005049m.g, Thhalv10025884m.g

Targets with a motif in a conserved element (64):
Thhalv10028383m.g Thhalv10013947m.g Thhalv10009887m.g Thhalv10000442m.g Thhalv10014032m.g Thhalv10016991m.g Thhalv10020538m.g Thhalv10011752m.g Thhalv10013830m.g Thhalv10017770m.g Thhalv10023694m.g Thhalv10005177m.g Thhalv10005120m.g Thhalv10028165m.g Thhalv10019272m.g Thhalv10009933m.g Thhalv10005682m.g Thhalv10008057m.g Thhalv10020071m.g Thhalv10027724m.g Thhalv10020942m.g Thhalv10019228m.g Thhalv10004086m.g Thhalv10025750m.g Thhalv10020743m.g
Thhalv10023313m.g Thhalv10008825m.g Thhalv10004620m.g Thhalv10027340m.g Thhalv10028751m.g Thhalv10020807m.g Thhalv10028623m.g Thhalv10026806m.g Thhalv10023379m.g Thhalv10016569m.g Thhalv10017248m.g Thhalv10018417m.g Thhalv10028515m.g Thhalv10008606m.g Thhalv10009847m.g Thhalv10007555m.g Thhalv10021499m.g Thhalv10016048m.g Thhalv10009061m.g Thhalv10008254m.g Thhalv10001096m.g Thhalv10004084m.g Thhalv10023756m.g Thhalv10001625m.g Thhalv10017568m.g
Thhalv10011701m.g Thhalv10012576m.g Thhalv10007842m.g Thhalv10012201m.g Thhalv10016596m.g Thhalv10006357m.g Thhalv10005936m.g Thhalv10016544m.g Thhalv10004682m.g Thhalv10019954m.g Thhalv10004143m.g Thhalv10001900m.g Thhalv10026048m.g Thhalv10019779m.g

Regulon: Thhalv10001600m.g targets
